# Homologous recombination - Glutamicibacter creatinolyticus
KEGG pathway gcr03440
Organism: Glutamicibacter creatinolyticus (Prokaryotes > Bacteria > Actinomycetota > Glutamicibacter)
Projected from a reference pathway through KEGG orthologs, so not all of it need apply to this organism.
Class: Genetic Information Processing > Replication and repair

Homologous recombination (HR) is essential for the accurate repair of DNA double-strand breaks (DSBs), potentially lethal lesions. HR takes place in the late S-G2 phase of the cell cycle and involves the generation of a single-stranded region of DNA, followed by strand invasion, formation of a Holliday junction, DNA synthesis using the intact strand as a template, branch migration and resolution. It is investigated that RecA/Rad51 family proteins play a central role. The breast cancer susceptibility protein Brca2 and the RecQ helicase BLM (Bloom syndrome mutated) are tumor suppressors that maintain genome integrity, at least in part, through HR.

Genes:
- ssb_1 (GcLGCM259_1642): Single-stranded DNA-binding protein [K03111]
- GcLGCM259_2939: Single-stranded DNA-binding protein [K03111]
- recF (GcLGCM259_0003): DNA replication and repair protein RecF [K03629]
- recO (GcLGCM259_1449): DNA recombination protein RecO [K03584]
- recR (GcLGCM259_0271): Recombination protein RecR [K06187]
- recA (GcLGCM259_0885): Protein RecA [K03553]
- polA_1 (GcLGCM259_1711): DNA polymerase I [K02335; EC 2.7.7.7]
- ruvA (GcLGCM259_1515): Holliday junction ATP-dependent DNA helicase RuvA [K03550]
- ruvB (GcLGCM259_1514): Holliday junction ATP-dependent DNA helicase RuvB [K03551; EC 5.6.2.4]
- ruvC (GcLGCM259_1516): Crossover junction endodeoxyribonuclease RuvC [K01159; EC 3.1.21.10]
- recG (GcLGCM259_1226): ATP-dependent DNA helicase RecG [K03655; EC 5.6.2.4]
- dnaE (GcLGCM259_1833): DNA polymerase III subunit alpha [K02337; EC 2.7.7.7]
- dnaN (GcLGCM259_0002): DNA polymerase III subunit beta [K02338; EC 2.7.7.7]
- dnaX_1 (GcLGCM259_0272): DNA polymerase III subunit tau [K02343; EC 2.7.7.7]
- holA (GcLGCM259_1465): DNA polymerase III subunit delta [K02340; EC 2.7.7.7]
- holB (GcLGCM259_0410): DNA polymerase III subunit delta [K02341; EC 2.7.7.7]
- GcLGCM259_1077: Exonuclease [K02342; EC 2.7.7.7]
- GcLGCM259_1909: DNA polymerase III subunit epsilon [K02342; EC 2.7.7.7]
- priA (GcLGCM259_1475): Primosomal protein N' [K04066; EC 5.6.2.4]
